CDP-diacylglycerol biosynthesis in Hyalomma excavatum

Class: Phospholipid metabolism. Proteins placed by automatic annotation (unreviewed entries).

Sub-pathway: CDP-diacylglycerol from sn-glycerol 3-phosphate
Step 3 of 3: phosphatidate cytidylyltransferase (EC 2.7.7.41). Genes: A0A131XFP3
  a 1,2-diacyl-sn-glycero-3-phosphate + CTP + H(+) = a CDP-1,2-diacyl-sn-glycerol + diphosphate [RHEA:16229]

Not placed at a step:
Other members. Genes: A0A131XIE8
